Urea degradation in Mammaliicoccus stepanovicii

Class: Nitrogen metabolism. Proteins placed by automatic annotation (unreviewed entries).

Sub-pathway: CO(2) and NH(3) from urea (urease route)
Step 1 of 1: urease (EC 3.5.1.5). Genes: ureA (SAMEA4384403_00097, A0A239Y777), ureB (SAMEA4384403_00098, A0A239Y8R5), ureC (SAMEA4384403_00099, A0A239Y8S9)
  urea + 2 H2O + H(+) = hydrogencarbonate + 2 NH4(+) [RHEA:20557]
